Aminobenzoate degradation in Sutterella sp. CAG:521 (metagenomic species pangenome msp_0675)
Subsystem of Gut microbiome atlas model msp_0675, a genome-scale metabolic model of Sutterella sp. CAG:521 (metagenomic species pangenome msp_0675). It holds 5 reactions.
The model file names no subsystems; reactions are grouped by the subsystem or pathway that their identifiers have in BiGG, VMH, KEGG or MetaCyc, so a group may be only a fragment of its pathway.

reaction | equation | compartment | EC | gene rule | PMID
anthranilyl-CoA,NADH:oxygen oxidoreductase (de-aromatizing) | 2 NADH + O2 + 2 H+ + Anthranilyl-CoA -> H2O + 2 NAD + 2-Amino-5-oxo-cyclohex-1-enecarboxy-CoA | cytosol | 1.14.13.40 | - | -
anthranilyl-CoA,NADH:oxygen oxidoreductase (de-aromatizing) | 2 NADPH + O2 + 2 H+ + Anthranilyl-CoA -> H2O + 2 NADP + 2-Amino-5-oxo-cyclohex-1-enecarboxy-CoA | cytosol | 1.14.13.40 | - | -
NADPH:p-benzoquinone oxidoreductase | NADPH + H+ + Chinone -> NADP + Quinol | cytosol | 1.6.5.6, 1.6.5.2 | - | -
Acylamide aminohydrolase | H2O + Benzamide -> NH3 + Benzoate | cytosol | 3.5.1.4 | - | -
Nitrile aminohydrolase | 2 H2O + Cyanobenzene <-> NH3 + Benzoate | cytosol | 3.5.5.1 | - | -